Organism: Paracoccidioides lutzii. Proteins placed by automatic annotation (unreviewed entries).

Sub-pathway: thiamine diphosphate from thiamine
Step 1 of 1: thiamine diphosphokinase (EC 2.7.6.2). Genes: PAAG_00181 (C1GNT6)
  thiamine + ATP = thiamine diphosphate + AMP + H(+) [RHEA:11576]

Sub-pathway: thiamine phosphate from 4-amino-2-methyl-5-diphosphomethylpyrimidine and 4-methyl-5-(2-phosphoethyl)-thiazole
Step 1 of 1: thiamine phosphate synthase (EC 2.5.1.3); hydroxyethylthiazole kinase (EC 2.7.1.50). Genes: PAAG_02219 (C1GVE2)
  2-(2-carboxy-4-methylthiazol-5-yl)ethyl phosphate + 4-amino-2-methyl-5-(diphosphooxymethyl)pyrimidine + 2 H(+) = thiamine phosphate + CO2 + diphosphate [RHEA:47848]
  2-[(2R,5Z)-2-carboxy-4-methylthiazol-5(2H)-ylidene]ethyl phosphate + 4-amino-2-methyl-5-(diphosphooxymethyl)pyrimidine + 2 H(+) = thiamine phosphate + CO2 + diphosphate [RHEA:47844]
  4-methyl-5-(2-phosphooxyethyl)-thiazole + 4-amino-2-methyl-5-(diphosphooxymethyl)pyrimidine + H(+) = thiamine phosphate + diphosphate [RHEA:22328]
  5-(2-hydroxyethyl)-4-methylthiazole + ATP = 4-methyl-5-(2-phosphooxyethyl)-thiazole + ADP + H(+) [RHEA:24212]

Not placed at a step:
Member. Genes: PAAG_06107 (C1H5Z7)
  N(6)-(pyridoxal phosphate)-L-lysyl-[4-amino-5-hydroxymethyl-2-methylpyrimidine phosphate synthase] + L-histidyl-[4-amino-5-hydroxymethyl-2-methylpyrimidine phosphate synthase] + 2 Fe(3+) + 4 H2O = L-lysyl-[4-amino-5-hydroxymethyl-2-methylpyrimidine phosphate synthase] + (2S)-2-amino-5-hydroxy-4-oxopentanoyl-[4-amino-5-hydroxymethyl-2-methylpyrimidine phosphate synthase] + 4-amino-2-methyl-5-(phosphooxymethyl)pyrimidine + 3-oxopropanoate + 2 Fe(2+) + 2 H(+) [RHEA:65756]

Pathway: thiamine diphosphate biosynthesis (cofactor biosynthesis) in Paracoccidioides lutzii.
